Nitrotoluene degradation in Frankia sp. (strain EAN1pec)
Subsystem of Path2Models BMID000000140588, a genome-scale metabolic model of Frankia sp. (strain EAN1pec). It holds 1 reaction and 11 genes.
The model assigns no subsystems; reactions are grouped by the KEGG pathway of their KEGG reaction, so a group may be only a fragment of its pathway. Arrows are two-way because the pipeline did not curate directions.

reaction | equation | compartment | EC | gene rule | PMID
MNXR17778_i: R08034 | 2,4-Diamino-6-nitrotoluene <=> 2,4-Diamino-6-hydroxylaminotoluene | intracellular | 1.12.7.2, 1.12.99.6, 1.2.7.1, 1.2.7.4, 1.2.99.2, 2.1.1.245 | Franean1_3208 or Franean1_3209 or Franean1_3211 or Franean1_4699 or Franean1_4710 or Franean1_4711 or Franean1_5683 or Franean1_2492 or Franean1_2493 or Franean1_3403 or Franean1_3404 | -